Organism: Asparagus officinalis
Source: MapMan bin assignment (PLAZA 5.0)

Genes assigned to this bin (1):
- evm.TU.AsparagusV1_01.1025.V1.1

MapMan bin: Photosynthesis > photophosphorylation > photosystem II > assembly > assembly factor (LPA3)
Identifier: 1.1.1.3.3
Parent bin: Photosynthesis > photophosphorylation > photosystem II > assembly
